Organism: Mycobacterium syngnathidarum. Proteins placed by automatic annotation (unreviewed entries).

Member: ethanolamine ammonia-lyase (EC 4.3.1.7). Genes: eutC (BKG61_07210, A0A1Q9W386), eutB (BKG61_07215, A0A1Q9W389)
  ethanolamine = acetaldehyde + NH4(+) [RHEA:15313]

Pathway: ethanolamine degradation (amine and polyamine degradation) in Mycobacterium syngnathidarum.
